One subsystem of EMBL GEMs Eisenibacter elegans DSM 3317, a genome-scale metabolic model of Eisenibacter elegans DSM 3317: 5 reactions and 3 genes.
The model file names no subsystems; reactions are grouped by the subsystem or pathway that their identifiers have in BiGG, VMH, KEGG or MetaCyc, so a group may be only a fragment of its pathway.

- L-Alanine + H2O + NAD+ => H+ + NADH + Ammonium + Pyruvate in the cytosol. L-alanine dehydrogenase (EC 1.4.1.1), encoded by WP_026999895.1.
- ATP + CoA + Indole 3 acetate => AMP + Diphosphate + S-2-(indol-3-yl)acetyl-CoA in the cytosol. Phenylacetate-CoA ligase (indoleacetate), no gene assigned.
- L-Glutamate 5-semialdehyde + H2O + NAD+ => L-Glutamate + 2 H+ + NADH in the cytosol. PUTA3 (EC 1.2.1.88), encoded by WP_026998647.1.
- N2-Acetyl-L-ornithine + L-Glutamate <=> N-Acetyl-L-glutamate + Ornithine in the cytosol. Ornithine transacetylase (EC 2.3.1.35), encoded by WP_027000217.1.
- L-Homoserine + O-Phospho-L-serine => O-Phospho-L-homoserine + L-Serine in the cytosol. Phosphoserine:homoserine phosphotransferase, no gene assigned.

Genes: WP_026999895.1, WP_027000217.1, WP_026998647.1

Subsystem: Amino Acid Metabolism